Organism: Microbacterium trichothecenolyticum. Proteins placed by automatic annotation (unreviewed entries).

Sub-pathway: NH(3) and pyruvate from L-alanine
Step 1 of 1: alanine dehydrogenase (EC 1.4.1.1). Genes: ald (RS82_00276, A0A0M2HKI0)
  L-alanine + NAD(+) + H2O = pyruvate + NH4(+) + NADH + H(+) [RHEA:18405]

Pathway: L-alanine degradation via dehydrogenase pathway (amino-acid degradation) in Microbacterium trichothecenolyticum.
